Organism: Arabidopsis halleri
Source: AhalleriCyc enzyme list, placed on PMN pathways by enzyme name (computationally predicted pathway/genome database)

Steps:
1. pyruvate + phosphate + ATP <=> H+ + phosphoenolpyruvate + AMP + diphosphate (EC 2.7.9.1)
   enzyme: pyruvate phosphate dikinase, encoded by Ah7G28810
   follows step 6, 5
2. phosphoenolpyruvate + hydrogen carbonate => phosphate + oxaloacetate (EC 4.1.1.31)
   enzyme: phosphoenolpyruvate carboxylase, encoded by Ah2G18920, Ah1G29920, Ah4G31250, Ah3G17670, Ah1G52440
3. H+ + NADPH + oxaloacetate <=> (S)-malate + NADP+ (EC 1.1.1.82)
   enzyme: malate dehydrogenase (NADP), encoded by Ah8G24650
4. (S)-malate => (S)-malate [out]
   no enzyme is linked to this step in the database
5. (S)-malate + NADP+ => pyruvate + CO2 + NADPH (EC 1.1.1.40)
   enzyme: malate dehydrogenase, encoded by Ah3G41170, Ah2G18490, Ah6G28180, Ah4G02510, Ah1G03990, Ah2G33930, Ah5G16110, Ah6G10170, Ah3G17780, Ah1G52340, Ah8G07300, Ah8G22730, Ah6G12780, Ah8G24650, Ah2G10140
   follows step 3
6. pyruvate [in] => pyruvate [out] (location: inner membrane (sensu Gram-negative Bacteria))
   no enzyme is linked to this step in the database
7. hydrogen carbonate + H+ <=> CO2 + H2O (EC 4.2.1.1)
   no enzyme is linked to this step in the database

Genes (21): Ah7G28810, Ah2G18920, Ah1G29920, Ah4G31250, Ah3G17670, Ah1G52440, Ah8G24650, Ah3G41170, Ah2G18490, Ah6G28180, Ah4G02510, Ah1G03990, Ah2G33930, Ah5G16110, Ah6G10170, Ah3G17780, Ah1G52340, Ah8G07300, Ah8G22730, Ah6G12780, Ah2G10140

This is the pathway C4 photosynthetic carbon assimilation cycle, NADP-ME type

Identifier: PWY-241
Synonyms: PCA cycle; C4 photosynthesis
Pathway class: Photosynthesis
Expected taxonomic range: Embryophyta
Evidence in the reference record: computational

Summary (from the reference record of this pathway):
RUBISCO (ribulose bisphosphate carboxylase/oxygenase) has both carboxylase (photosynthetic CO2 fixation) and oxygenase (photorespiration) activity. The carboxylase activity requires high CO2/O2 ratio to fix CO2, whereas the oxygenase activity acts at a decreased CO2/O2 ratio. At the time of RUBISCO's first evolution, atmospheric CO2 concentration was very high and favored carboxylase activity. However, later in evolution, atmospheric O2 began to rise and RUBISCO oxygenase activity increased while carboxylase activity decreased. At current CO2 levels, photorespiration can reduce photosynthesis by more than 40%. C4 plants have evolved to response to lowered CO2 level. The C4 photosynthetic carbon assimilation cycle transports CO2 from mesophyll cells to bundle sheath cells via C4 acids and generates a much higher concentration of CO2 in the bundle sheath cells. The result is a suppression of photorespiration and the maximization of photosynthesis. There are three variations of the C4 photosynthetic carbon assimilation cycle. Here the presented one is the so-called NADP-ME (NADP-malic enzyme) variant, found in major C4 crops such as maize, sorghum, and sugar cane.
